Adenosylcobalamin biosynthesis in Dyella choica

Class: Cofactor biosynthesis. Proteins placed by automatic annotation (unreviewed entries).

Sub-pathway: adenosylcobalamin from cob(II)yrinate a,c-diamide
Step 2 of 7: corrinoid adenosyltransferase (EC 2.5.1.17). Genes: EKH80_08085 (A0A432M6Y0)
  2 cob(II)yrinate a,c diamide + reduced [electron-transfer flavoprotein] + 2 ATP = 2 adenosylcob(III)yrinate a,c-diamide + 2 triphosphate + oxidized [electron-transfer flavoprotein] + 3 H(+) [RHEA:11528]
  2 cob(II)alamin + reduced [electron-transfer flavoprotein] + 2 ATP = 2 adenosylcob(III)alamin + 2 triphosphate + oxidized [electron-transfer flavoprotein] + 3 H(+) [RHEA:28671]
Step 2 of 7: corrinoid adenosyltransferase (EC 2.5.1.17). Genes: cobO (EKH80_08320, A0A3S0PJJ0)
  2 cob(II)alamin + reduced [electron-transfer flavoprotein] + 2 ATP = 2 adenosylcob(III)alamin + 2 triphosphate + oxidized [electron-transfer flavoprotein] + 3 H(+) [RHEA:28671]
  2 cob(II)yrinate a,c diamide + reduced [electron-transfer flavoprotein] + 2 ATP = 2 adenosylcob(III)yrinate a,c-diamide + 2 triphosphate + oxidized [electron-transfer flavoprotein] + 3 H(+) [RHEA:11528]
Step 5 of 7: adenosylcobinamide-phosphate guanylyltransferase (EC 2.7.7.62); adenosylcobinamide kinase (EC 2.7.1.156). Genes: EKH80_08345 (A0A3S0RL94)
  adenosylcob(III)inamide phosphate + GTP + H(+) = adenosylcob(III)inamide-GDP + diphosphate [RHEA:22712]
  adenosylcob(III)inamide + ATP = adenosylcob(III)inamide phosphate + ADP + H(+) [RHEA:15769]
  adenosylcob(III)inamide + GTP = adenosylcob(III)inamide phosphate + GDP + H(+) [RHEA:15765]
Step 7 of 7: adenosylcobinamide-GDP ribazoletransferase (EC 2.7.8.26). Genes: cobS (EKH80_08360, A0A3S0RLJ3)
  alpha-ribazole 5'-phosphate + adenosylcob(III)inamide-GDP = adenosylcob(III)alamin 5'-phosphate + GMP + H(+) [RHEA:23560]
  alpha-ribazole + adenosylcob(III)inamide-GDP = adenosylcob(III)alamin + GMP + H(+) [RHEA:16049]

Not placed at a step:
Member: threonine-phosphate decarboxylase (EC 4.1.1.81). Genes: EKH80_08335 (A0A432M877)
  O-phospho-L-threonine + H(+) = (R)-1-aminopropan-2-yl phosphate + CO2 [RHEA:11492]
Other members. Genes: cobQ (EKH80_08340, A0A3S0PJ95), cobD (EKH80_08330, A0A432M8H0)
